L-tryptophan degradation via kynurenine pathway in Pandoraea oxalativorans

Class: Amino-acid degradation. Proteins placed by automatic annotation (unreviewed entries).

Sub-pathway: L-kynurenine from L-tryptophan
Step 1 of 2: tryptophan 2,3-dioxygenase (EC 1.13.11.11). Genes: kynA (MB84_22665, A0A0E3U8W5)
  L-tryptophan + O2 = N-formyl-L-kynurenine [RHEA:24536]
Step 2 of 2: arylformamidase (EC 3.5.1.9). Genes: kynB (MB84_22655, A0A0E3YFX7)
  N-formyl-L-kynurenine + H2O = L-kynurenine + formate + H(+) [RHEA:13009]
